Organism: Bradyrhizobium neotropicale. Proteins placed by automatic annotation (unreviewed entries).

Sub-pathway: malonyl-CoA from acetyl-CoA
Step 1 of 1: biotin carboxylase (EC 6.3.4.14). Genes: AXW67_01535 (A0A176ZI81)
  N(6)-biotinyl-L-lysyl-[protein] + hydrogencarbonate + ATP = N(6)-carboxybiotinyl-L-lysyl-[protein] + ADP + phosphate + H(+) [RHEA:13501]
Step 1 of 1: acetyl-CoA carboxytransferase (EC 2.1.3.15). Genes: accD (AXW67_27480, A0A176YPZ5), accA (AXW67_10455, A0A176Z9X8)
  N(6)-carboxybiotinyl-L-lysyl-[protein] + acetyl-CoA = N(6)-biotinyl-L-lysyl-[protein] + malonyl-CoA [RHEA:54728]

Pathway: malonyl-CoA biosynthesis (lipid metabolism) in Bradyrhizobium neotropicale.
